A KEGG organism pathway
Organism: Thermoanaerobacter wiegelii (Prokaryotes > Bacteria > Clostridia > Thermoanaerobacter)
The steps and any description are KEGG's general ones. This genome's genes are matched to them by orthology.

Reactions
  UDP-glucose <=> UDP-glucuronate. UDP-glucose + H2O + 2 NAD+ <=> UDP-glucuronate + 2 NADH + 2 H+ (R00286, EC 1.1.1.22). Catalysed by UDPglucose 6-dehydrogenase: Thewi_0771.
  Xylitol <=> D-Xylulose. Xylitol + NAD+ <=> D-Xylulose + NADH + H+ (R01896, EC 1.1.1.14). Catalysed by L-iditol 2-dehydrogenase: Thewi_0193.
  D-Xylulose <=> D-Xylulose 5-phosphate. ATP + D-Xylulose <=> ADP + D-Xylulose 5-phosphate (R01639, EC 2.7.1.17). Catalysed by xylulokinase: Thewi_0221, Thewi_1726, Thewi_1878.
  D-Glucose 1-phosphate => UDP-glucose. UTP + D-Glucose 1-phosphate <=> Diphosphate + UDP-glucose (R00289, EC 2.7.7.9). Catalysed by UTP--glucose-1-phosphate uridylyltransferase: Thewi_0860.
  D-Altronate => 2-Dehydro-3-deoxy-D-gluconate. D-Altronate <=> 2-Dehydro-3-deoxy-D-gluconate + H2O (R01540, EC 4.2.1.7). Catalysed by altronate dehydratase small subunit: Thewi_0202, Thewi_1724; altronate dehydratase large subunit: Thewi_0203, Thewi_1723.
  2-Dehydro-3-deoxy-D-xylonate <=> Pyruvate. 2-Dehydro-3-deoxy-D-xylonate <=> Pyruvate + Glycolaldehyde (R01782, EC 4.1.2.28). Catalysed by 2-dehydro-3-deoxy-D-pentonate aldolase: Thewi_1727.
  D-Xylose <=> D-Xylulose (R01432, EC 5.3.1.5). Catalysed by xylose isomerase: Thewi_0219, Thewi_0220.
  D-Ribulose 5-phosphate <=> D-Xylulose 5-phosphate (R01529, EC 5.1.3.1). Catalysed by ribulose-phosphate 3-epimerase: Thewi_1451.
  D-Ribulose 1-phosphate <=> Glycerone phosphate + Glycolaldehyde (R12696, EC 4.1.2.17). Catalysed by L-fuculose-phosphate aldolase: Thewi_1529.
  L-Ribulose 5-phosphate <=> D-Xylulose 5-phosphate (R05850, EC 5.1.3.4). Catalysed by L-ribulose-5-phosphate 4-epimerase: Thewi_0191.

This pathway is Pentose and glucuronate interconversions - Thermoanaerobacter wiegelii.
KEGG pathway twi00040
Class: Metabolism > Carbohydrate metabolism
